Organism: Zea mays B97
Source: MaizeGDB_E2P2_B97 E2P2 pathway table (computationally predicted pathway/genome database)

Reactions in order:
1. uroporphyrinogen-III + 4 H+ => coproporphyrinogen III + 4 CO2 (EC 4.1.1.37)
   enzyme: uroporphyrinogen decarboxylase, encoded by Zm00018ab017000, Zm00018ab164900, Zm00018ab166080, Zm00018ab237190, Zm00018ab376170
2. coproporphyrinogen III + dioxygen + 2 H+ => protoporphyrinogen IX + 2 CO2 + 2 H2O (EC 1.3.3.3)
   enzyme: coproporphyrinogen oxidase, encoded by Zm00018ab073090
3. protoporphyrinogen IX + 3 dioxygen => protoporphyrin IX + 3 hydrogen peroxide (EC 1.3.3.4)
   enzyme: protoporphyrinogen oxidase, encoded by Zm00018ab081070, Zm00018ab133600, Zm00018ab348440
4. ATP + protoporphyrin IX + Mg2+ + H2O => 3 H+ + Mg-protoporphyrin + phosphate + ADP (EC 6.6.1.1)
   enzyme: magnesium chelatase, encoded by Zm00018ab068510, Zm00018ab220530, Zm00018ab366450, Zm00018ab427130, Zm00018ab455000
5. S-adenosyl-L-methionine + Mg-protoporphyrin => S-adenosyl-L-homocysteine + magnesium-protoporphyrin IX 13-monomethyl ester (EC 2.1.1.11)
   enzyme: magnesium protoporphyrin IX methyltransferase, encoded by Zm00018ab282840
6. magnesium-protoporphyrin IX 13-monomethyl ester + dioxygen + NADPH + H+ => 131-hydroxy-magnesium-protoporphyrin IX 13-monomethyl ester + NADP+ + H2O (EC 1.14.13.81)
   no enzyme is linked to this step in the database
7. 131-hydroxy-magnesium-protoporphyrin IX 13-monomethyl ester + NADPH + H+ + dioxygen => 131-oxo-magnesium-protoporphyrin IX 13-monomethyl ester + NADP+ + 2 H2O (EC 1.14.13.81)
   no enzyme is linked to this step in the database
8. 131-oxo-magnesium-protoporphyrin IX 13-monomethyl ester + dioxygen + NADPH => 3,8-divinyl protochlorophyllide a + NADP+ + 2 H2O (EC 1.14.13.81)
   no enzyme is linked to this step in the database
9. 3,8-divinyl protochlorophyllide a + NADPH + H+ + hν => NADP+ + 3,8-divinyl chlorophyllide a (EC 1.3.1.33)
   enzyme: protochlorophyllide reductase, encoded by Zm00018ab047210, Zm00018ab068230, Zm00018ab229650

Genes (18): Zm00018ab017000, Zm00018ab164900, Zm00018ab166080, Zm00018ab237190, Zm00018ab376170, Zm00018ab073090, Zm00018ab081070, Zm00018ab133600, Zm00018ab348440, Zm00018ab068510, Zm00018ab220530, Zm00018ab366450, Zm00018ab427130, Zm00018ab455000, Zm00018ab282840, Zm00018ab047210, Zm00018ab068230, Zm00018ab229650

The pathway described above is: 3,8-divinyl-chlorophyllide a biosynthesis I (aerobic, light-dependent)

Identifier: CHLOROPHYLL-SYN
Synonyms: light-dependent aerobic 3,8-divinyl-chlorophyllide a biosynthesis I; light-dependent aerobic chlorophyllide a biosynthesis I
Pathway class: Chlorophyllide a Biosynthesis
Linked pathways: chlorophyllide a -> chlorophyll a biosynthesis I; uroporphyrinogen-III -> tetrapyrrole biosynthesis I (from glutamate)
Evidence in the reference record: computational, experimental
References: PMID 1392602, 7889936, 20127142, 8616232

Summary (from the reference record of this pathway):
General Information: Chlorophyll is a green photosynthetic pigment found in photosynthetic plants, algae, and bacteria. Its name is derived from ancient Greek: chloros = green and phyllon = leaf. Chlorophyll absorbs mostly in the blue and, to a lesser extent, red portions of the electromagnetic spectrum, hence its intense green color. There are several variants of chlorophyll (for example, see chlorophyll cycle for the biosynthesis of chlorophyll b and bacteriochlorophyll a biosynthesis for the biosynthesis of bacteriochlorophyll a). T This pathway describes the formation of chlorophyllide a, an important intermediate in the biosynthesis of all chlorophylls. About This Pathway The biosynthetic pathway of chlorophylls begins with the condensation of eight molecules of 5-aminolevulinate (ALA, originating from L-glutamate) to uroporphyrinogen-III, the first cyclic tetrapyrrole (see tetrapyrrole biosynthesis I (from glutamate)). This compound is then sequentially converted to protoporphyrin IX, which is the branch-point intermediate to hemes and chlorophylls. The incorporation of Mg2+ into protoporphyrin IX occurs at the next step, resulting in the formation of Mg-protoporphyrin (MgP). A methyl transferase subsequently converts MgP into magnesium-protoporphyrin IX 13-monomethyl ester (MgPMME), which is the substrate for a cyclase reaction, involving molecular oxygen. The cyclase forms 3,8-divinyl protochlorophyllide a, an intermediate that contains a fifth ring (ring E), characteristic of all chlorophylls. Finally, a combined action by 3,8-divinyl protochlorophyllide a 8-vinyl-reductase (NADPH) and protochlorophyllide oxidoreductase results in the light-dependent formation of chlorophyllide a. This biosynthetic pathway, which occurs in all aerobic photosynthetic organisms, has been described through genetic analysis of bacterial mutants and in vitro reconstitution of individual reactions [PMID 9442890, 12242396, 14617630].
